ATL2: predicted functional interactions
Reactome functional interaction network. Organism: Homo sapiens.

- ATL2 has a predicted functional interaction (classifier score) with ATL3 (0.97).